One subsystem of EMBL GEMs Marinobacterium rhizophilum DSM 18822, a genome-scale metabolic model of Marinobacterium rhizophilum DSM 18822: 50 reactions and 32 genes.
The model file names no subsystems; reactions are grouped by the subsystem or pathway that their identifiers have in BiGG, VMH, KEGG or MetaCyc, so a group may be only a fragment of its pathway.

reaction | equation | compartment | EC | gene rule | PMID
Acyl-CoA dehydrogenase (butanoyl-CoA) | Butanoyl-CoA + Flavin adenine dinucleotide oxidized ⇌ Crotonoyl-CoA + Flavin adenine dinucleotide reduced | cytosol | 1.3.99.3 | WP_020679972.1 or WP_020680497.1 or WP_020682975.1 or WP_020682976.1 or WP_020683077.1 or WP_020683843.1 or WP_026291966.1 | -
3-hydroxyacyl-CoA dehydratase (3-hydroxybutanoyl-CoA) | (S)-3-Hydroxybutanoyl-CoA ⇌ Crotonoyl-CoA + H2O | cytosol | 4.2.1.55 | WP_020679971.1 or WP_020680952.1 or WP_020681336.1 or WP_020681338.1 or WP_020683535.1 or WP_083928492.1 | -
Acyl-CoA dehydrogenase (hexanoyl-CoA) | Flavin adenine dinucleotide oxidized + Hexanoyl-CoA (n-C6:0CoA) ⇌ Flavin adenine dinucleotide reduced + Trans-Hex-2-enoyl-CoA | cytosol | 1.3.99.3 | WP_020679972.1 or WP_020680497.1 or WP_020682975.1 or WP_020682976.1 or WP_020683077.1 or WP_020683843.1 or WP_026291966.1 | -
3-hydroxyacyl-CoA dehydratase (3-hydroxyhexanoyl-CoA) | (S)-3-Hydroxyhexanoyl-CoA ⇌ H2O + Trans-Hex-2-enoyl-CoA | cytosol | 4.2.1.74 | WP_020679971.1 or WP_020680952.1 or WP_020681336.1 or WP_020681338.1 or WP_020683535.1 | -
Acyl-CoA dehydrogenase (octanoyl-CoA) | Flavin adenine dinucleotide oxidized + Octanoyl-CoA (n-C8:0CoA) ⇌ Flavin adenine dinucleotide reduced + Trans-Oct-2-enoyl-CoA | cytosol | 1.3.99.3 | WP_020680497.1 or WP_020682975.1 or WP_020682976.1 or WP_020683077.1 or WP_020683843.1 or WP_026291966.1 | -
3-hydroxyacyl-CoA dehydratase (3-hydroxyoctanoyl-CoA) | (S)-3-Hydroxyoctanoyl-CoA ⇌ H2O + Trans-Oct-2-enoyl-CoA | cytosol | 4.2.1.74 | WP_020679971.1 or WP_020680952.1 or WP_020681336.1 or WP_020681338.1 or WP_020683535.1 | -
Acyl-CoA dehydrogenase (dodecanoyl-CoA) | Dodecanoyl-CoA (n-C12:0CoA) + Flavin adenine dinucleotide oxidized → Trans-Dodec-2-enoyl-CoA + Flavin adenine dinucleotide reduced | cytosol | 1.3.99.3 | WP_020680497.1 or WP_020682975.1 or WP_020682976.1 or WP_020683077.1 or WP_020683843.1 or WP_026291966.1 | -
3-hydroxyacyl-CoA dehydratase (3-hydroxydodecanoyl-CoA) | (S)-3-Hydroxydodecanoyl-CoA ⇌ Trans-Dodec-2-enoyl-CoA + H2O | cytosol | 4.2.1.74 | WP_020679971.1 or WP_020680952.1 or WP_020681336.1 or WP_020681338.1 or WP_020683535.1 | -
Acyl-CoA dehydrogenase (tetradecanoyl-CoA) | Flavin adenine dinucleotide oxidized + Tetradecanoyl-CoA (n-C14:0CoA) ⇌ Flavin adenine dinucleotide reduced + Trans-Tetradec-2-enoyl-CoA | cytosol | 1.3.99.3 | WP_020680497.1 or WP_020682975.1 or WP_020682976.1 or WP_020683077.1 or WP_020683843.1 or WP_026291966.1 | -
3-cis-2-trans-enoyl-CoA isomerase | Tetradecenoyl-CoA (n-C14:1CoA) ⇌ Trans-Tetradec-2-enoyl-CoA | cytosol | 5.3.3.8 | WP_020679971.1 or WP_020681336.1 or WP_020681338.1 | -
3-hydroxyacyl-CoA dehydratase (3-hydroxytetradecanoyl-CoA) | (S)-3-Hydroxytetradecanoyl-CoA ⇌ H2O + Trans-Tetradec-2-enoyl-CoA | cytosol | 4.2.1.74 | WP_020679971.1 or WP_020680952.1 or WP_020681336.1 or WP_020681338.1 or WP_020683535.1 | -
Acyl-CoA dehydrogenase (octadecanoyl-CoA) | Flavin adenine dinucleotide oxidized + Stearoyl-CoA (n-C18:0CoA) ⇌ Flavin adenine dinucleotide reduced + Trans-Octadec-2-enoyl-CoA | cytosol | - | WP_020680497.1 or WP_020682975.1 or WP_020682976.1 or WP_020683077.1 or WP_020683843.1 or WP_026291966.1 | -
3-cis-2-trans-enoyl-CoA isomerase | Octadecenoyl-CoA (n-C18:1CoA) ⇌ Trans-Octadec-2-enoyl-CoA | cytosol | 5.3.3.8 | WP_020679971.1 or WP_020681336.1 or WP_020681338.1 | -
3-hydroxyacyl-CoA dehydratase (3-hydroxyoctadecanoyl-CoA) | (S)-3-Hydroxyoctadecanoyl-CoA ⇌ H2O + Trans-Octadec-2-enoyl-CoA | cytosol | 4.2.1.134 | WP_020679971.1 or WP_020681336.1 or WP_020681338.1 | -
3-cis-2-trans-enoyl-CoA isomerase | Hexadecenoyl-CoA (n-C16:1CoA) ⇌ Trans-Hexadec-2-enoyl-CoA | cytosol | 5.3.3.8 | WP_020679971.1 or WP_020681336.1 or WP_020681338.1 | -
Acyl-CoA dehydrogenase (hexadecanoyl-CoA) | Flavin adenine dinucleotide oxidized + Palmitoyl-CoA (n-C16:0CoA) ⇌ Flavin adenine dinucleotide reduced + Trans-Hexadec-2-enoyl-CoA | cytosol | 1.3.99.3 | WP_020680497.1 or WP_020682975.1 or WP_020682976.1 or WP_020683077.1 or WP_020683843.1 or WP_026291966.1 | -
3-hydroxyacyl-CoA dehydratase (3-hydroxyhexadecanoyl-CoA) | (S)-3-Hydroxyhexadecanoyl-CoA ⇌ H2O + Trans-Hexadec-2-enoyl-CoA | cytosol | 4.2.1.74 | WP_020679971.1 or WP_020680952.1 or WP_020681336.1 or WP_020681338.1 or WP_020683535.1 | -
Acetyl-CoA C-acetyltransferase | 2 Acetyl-CoA ⇌ Acetoacetyl-CoA + Coenzyme A | cytosol | 2.3.1.9 | WP_020680944.1 or WP_020681339.1 or WP_020682806.1 or WP_020683536.1 or WP_020683573.1 or WP_083928481.1 | -
3-hydroxyacyl-CoA dehydrogenase (acetoacetyl-CoA) | Acetoacetyl-CoA + H+ + Nicotinamide adenine dinucleotide - reduced ⇌ (S)-3-Hydroxybutanoyl-CoA + Nicotinamide adenine dinucleotide | cytosol | 1.1.1.35 | WP_020681338.1 or WP_020682375.1 | -
3-hydroxyacyl-CoA dehydrogenase (acetoacetyl-CoA) | (S)-3-Hydroxybutanoyl-CoA + Nicotinamide adenine dinucleotide → Acetoacetyl-CoA + H+ + Nicotinamide adenine dinucleotide - reduced | cytosol | 1.1.1.35 | WP_020681338.1 or WP_020683535.1 or WP_083928492.1 | -
3-ketoacyl-CoA thiolase | Acetoacetyl-CoA + Coenzyme A → 2 Acetyl-CoA | cytosol | 2.3.1.9 | WP_020683536.1 or WP_026291475.1 | -
Acetyl-CoA C-acyltransferase (butanoyl-CoA) (r) | Acetyl-CoA + Butanoyl-CoA ⇌ 3-Oxohexanoyl-CoA + Coenzyme A | cytosol | 2.3.1.9 | WP_020681339.1 or WP_020682806.1 or WP_020683536.1 or WP_026291717.1 or WP_083928481.1 | -
3-hydroxyacyl-CoA dehydrogenase (3-oxohexanoyl-CoA) | 3-Oxohexanoyl-CoA + H+ + Nicotinamide adenine dinucleotide - reduced ⇌ (S)-3-Hydroxyhexanoyl-CoA + Nicotinamide adenine dinucleotide | cytosol | 1.1.1.35 | WP_020681338.1 or WP_020682375.1 | -
3-hydroxyacyl-CoA dehydrogenase (3-oxohexanoyl-CoA) | (S)-3-Hydroxyhexanoyl-CoA + Nicotinamide adenine dinucleotide → 3-Oxohexanoyl-CoA + H+ + Nicotinamide adenine dinucleotide - reduced | cytosol | 1.1.1.35 | WP_020681338.1 or WP_020683535.1 | -
Acetyl-CoA C-acyltransferase (hexanoyl-CoA) (r) | Acetyl-CoA + Hexanoyl-CoA (n-C6:0CoA) ⇌ 3-Oxooctanoyl-CoA + Coenzyme A | cytosol | 2.3.1.9 | WP_020681339.1 or WP_020682806.1 or WP_020683536.1 or WP_026291717.1 or WP_083928481.1 | -
3-hydroxyacyl-CoA dehydrogenase (3-oxooctanoyl-CoA) | 3-Oxooctanoyl-CoA + H+ + Nicotinamide adenine dinucleotide - reduced ⇌ (S)-3-Hydroxyoctanoyl-CoA + Nicotinamide adenine dinucleotide | cytosol | 1.1.1.35 | WP_020681338.1 or WP_020682375.1 | -
3-hydroxyacyl-CoA dehydrogenase (3-oxooctanoyl-CoA) | (S)-3-Hydroxyoctanoyl-CoA + Nicotinamide adenine dinucleotide → 3-Oxooctanoyl-CoA + H+ + Nicotinamide adenine dinucleotide - reduced | cytosol | 1.1.1.35 | WP_020681338.1 or WP_020683535.1 | -
Acetyl-CoA C-acyltransferase (octanoyl-CoA) (r) | Acetyl-CoA + Octanoyl-CoA (n-C8:0CoA) ⇌ 3-Oxodecanoyl-CoA + Coenzyme A | cytosol | 2.3.1.9 | WP_020681339.1 or WP_020682806.1 or WP_020683536.1 or WP_026291717.1 or WP_083928481.1 | -
3-hydroxyacyl-CoA dehydrogenase (3-oxodecanoyl-CoA) | 3-Oxodecanoyl-CoA + H+ + Nicotinamide adenine dinucleotide - reduced ⇌ (S)-3-Hydroxydecanoyl-CoA + Nicotinamide adenine dinucleotide | cytosol | 1.1.1.35 | WP_020681338.1 or WP_020682375.1 | -
3-hydroxyacyl-CoA dehydratase (3-hydroxydecanoyl-CoA) | (S)-3-Hydroxydecanoyl-CoA ⇌ Trans-Dec-2-enoyl-CoA + H2O | cytosol | 4.2.1.74 | WP_020679971.1 or WP_020680952.1 or WP_020681336.1 or WP_020681338.1 or WP_020683535.1 | -
Acyl-CoA dehydrogenase (decanoyl-CoA) | Decanoyl-CoA (n-C10:0CoA) + Flavin adenine dinucleotide oxidized ⇌ Trans-Dec-2-enoyl-CoA + Flavin adenine dinucleotide reduced | cytosol | 1.3.99.3 | WP_020680497.1 or WP_020682975.1 or WP_020682976.1 or WP_020683077.1 or WP_020683843.1 or WP_026291966.1 | -
3-hydroxyacyl-CoA dehydrogenase (3-oxodecanoyl-CoA) | (S)-3-Hydroxydecanoyl-CoA + Nicotinamide adenine dinucleotide → 3-Oxodecanoyl-CoA + H+ + Nicotinamide adenine dinucleotide - reduced | cytosol | 1.1.1.35 | WP_020681338.1 or WP_020683535.1 | -
Acetyl-CoA C-acyltransferase (dodecanoyl-CoA) (r) | Acetyl-CoA + Dodecanoyl-CoA (n-C12:0CoA) ⇌ 3-Oxotetradecanoyl-CoA + Coenzyme A | cytosol | 2.3.1.9 | WP_020681339.1 or WP_020682806.1 or WP_020683536.1 or WP_083928481.1 | -
3-hydroxyacyl-CoA dehydrogenase (3-oxotetradecanoyl-CoA) | 3-Oxotetradecanoyl-CoA + H+ + Nicotinamide adenine dinucleotide - reduced ⇌ (S)-3-Hydroxytetradecanoyl-CoA + Nicotinamide adenine dinucleotide | cytosol | 1.1.1.35 | WP_020681338.1 or WP_020682375.1 | -
3-hydroxyacyl-CoA dehydrogenase (3-oxotetradecanoyl-CoA) | (S)-3-Hydroxytetradecanoyl-CoA + Nicotinamide adenine dinucleotide → 3-Oxotetradecanoyl-CoA + H+ + Nicotinamide adenine dinucleotide - reduced | cytosol | 1.1.1.35 | WP_020681338.1 or WP_020683535.1 | -
Acetyl-CoA C-acyltransferase (tetradecanoyl-CoA) (r) | Acetyl-CoA + Tetradecanoyl-CoA (n-C14:0CoA) ⇌ 3-Oxohexadecanoyl-CoA + Coenzyme A | cytosol | 2.3.1.9 | WP_020681339.1 or WP_020682806.1 or WP_020683536.1 or WP_026291717.1 or WP_083928481.1 | -
3-hydroxyacyl-CoA dehydrogenase (3-oxohexadecanoyl-CoA) | 3-Oxohexadecanoyl-CoA + H+ + Nicotinamide adenine dinucleotide - reduced ⇌ (S)-3-Hydroxyhexadecanoyl-CoA + Nicotinamide adenine dinucleotide | cytosol | 1.1.1.35 | WP_020681338.1 or WP_020682375.1 | -
3-hydroxyacyl-CoA dehydrogenase (3-oxohexadecanoyl-CoA) | (S)-3-Hydroxyhexadecanoyl-CoA + Nicotinamide adenine dinucleotide → 3-Oxohexadecanoyl-CoA + H+ + Nicotinamide adenine dinucleotide - reduced | cytosol | 1.1.1.35 | WP_020681338.1 or WP_020683535.1 | -
Acetyl-CoA acyltransferase (hexadecanoyl-CoA), (r) | 3-Oxooctadecanoyl-CoA + Coenzyme A ⇌ Acetyl-CoA + Palmitoyl-CoA (n-C16:0CoA) | cytosol | - | WP_020681339.1 or WP_020682806.1 or WP_020683536.1 or WP_083928481.1 | -
Acetyl-CoA carboxylase | Acetyl-CoA + ATP + Bicarbonate → ADP + H+ + Malonyl-CoA + Phosphate | cytosol | 6.4.1.2 | WP_020680398.1 and WP_020681898.1 and WP_020682245.1 and WP_020682246.1 | -
Malonyl-CoA-ACP transacylase | Acyl carrier protein + Malonyl-CoA ⇌ Coenzyme A + Malonyl-[acyl-carrier protein] | cytosol | 2.3.1.86 | WP_020681522.1 or (WP_020681520.1 and WP_020681522.1) | -
Beta-ketoacyl-ACP synthase | Acetyl-ACP + H+ + Malonyl-[acyl-carrier protein] → Acyl carrier protein + Acetoacetyl-ACP + CO2 | cytosol | 2.3.1.86 | WP_020682835.1 or WP_026291706.1 or WP_026291847.1 | -
Acetyl-CoA ACP transacylase | Acyl carrier protein + Acetyl-CoA ⇌ Acetyl-ACP + Coenzyme A | cytosol | 2.3.1.86 | WP_020682835.1 or WP_026291847.1 | -
3-hydroxy-myristoyl-ACP synthesis | Dodecanoyl-ACP (n-C12:0ACP) + 2 H+ + Malonyl-[acyl-carrier protein] + Nicotinamide adenine dinucleotide phosphate - reduced → (R)-3-Hydroxytetradecanoyl-[acyl-carrier protein] + Acyl carrier protein + CO2 + Nicotinamide adenine dinucleotide phosphate | cytosol | - | WP_020681521.1 and WP_026291706.1 | -
Malonyl-ACP decarboxylase | H+ + Malonyl-[acyl-carrier protein] → Acetyl-ACP + CO2 | cytosol | 4.1.1.87 | WP_026291847.1 | -
Acetyl-CoA C-acyltransferase (decanoyl-CoA) (r) | 3-Oxododecanoyl-CoA + Coenzyme A → Acetyl-CoA + Decanoyl-CoA (n-C10:0CoA) | cytosol | 2.3.1.9 | WP_020681339.1 or WP_020682806.1 or WP_020683536.1 or WP_083928481.1 | -
3-hydroxyacyl-CoA dehydrogenase (3-oxododecanoyl-CoA) | 3-Oxododecanoyl-CoA + H+ + Nicotinamide adenine dinucleotide - reduced ⇌ (S)-3-Hydroxydodecanoyl-CoA + Nicotinamide adenine dinucleotide | cytosol | 1.1.1.35 | WP_020681338.1 or WP_020682375.1 | -
3-hydroxyacyl-CoA dehydrogenase (3-oxododecanoyl-CoA) | (S)-3-Hydroxydodecanoyl-CoA + Nicotinamide adenine dinucleotide → 3-Oxododecanoyl-CoA + H+ + Nicotinamide adenine dinucleotide - reduced | cytosol | 1.1.1.35 | WP_020681338.1 or WP_020683535.1 | -
3-hydroxyacyl-CoA dehydrogenase (3-oxooctadecanoyl-CoA), peroxisomal | 3-Oxooctadecanoyl-CoA + H+ + Nicotinamide adenine dinucleotide - reduced ⇌ (S)-3-Hydroxyoctadecanoyl-CoA + Nicotinamide adenine dinucleotide | cytosol | 1.1.1.35 | WP_020681338.1 or WP_020682375.1 | -
3-hydroxyacyl-CoA dehydrogenase (3-oxooctadecanoyl-CoA) | (S)-3-Hydroxyoctadecanoyl-CoA + Nicotinamide adenine dinucleotide → 3-Oxooctadecanoyl-CoA + H+ + Nicotinamide adenine dinucleotide - reduced | cytosol | 1.1.1.35 | WP_020681338.1 | -

Genes: WP_020680944.1, WP_020681339.1, WP_020682806.1, WP_020683536.1, WP_020683573.1, WP_083928481.1, WP_026291717.1, WP_020680398.1, WP_020681898.1, WP_020682245.1, WP_020682246.1, WP_020679972.1, WP_020680497.1, WP_020682975.1, WP_020682976.1, WP_020683077.1, WP_020683843.1, WP_026291966.1, WP_020682835.1, WP_026291847.1, WP_020679971.1, WP_020681336.1, WP_020681338.1, WP_020680952.1, WP_020683535.1, WP_083928492.1, WP_020682375.1, WP_026291706.1, WP_020681521.1, WP_026291475.1, WP_020681522.1, WP_020681520.1

Subsystem: Membrane Lipid Metabolism